Pathway: Amoebiasis - Ailuropoda melanoleuca (giant panda)
KEGG pathway aml05146
Organism: Ailuropoda melanoleuca (giant panda) (Eukaryotes > Animals > Mammals > Carnivora)
The steps and any description are KEGG's general ones. This genome's genes are matched to them by orthology.
Class: Human Diseases > Infectious disease: parasitic

Entamoeba histolytica, an extracellular protozoan parasite is a human pathogen that invades the intestinal epithelium. Infection occurs on ingestion of contaminated water and food. The pathogenesis of amoebiasis begins with parasite attachment and disruption of the intestinal mucus layer, followed by apoptosis of host epithelial cells. Intestinal tissue destruction causes severe dysentery and ulcerations in amoebic colitis. Several amoebic proteins such as lectins, cysteine proteineases, and amoebapores are associated with the invasion process. The parasite can cause extraintestinal infection like amoebic liver abscess by evading immune response.

Interactions and regulation (reference wiring, genes placed by orthology):
  Key: -> activation, -| inhibition, => induced expression, =| repressed expression, --- binding, -+- dissociation, ..> indirect effect, -/- lost interaction, ... state change.
  HSPB1 -| NFKB1/RELA (indirect effect)
  GNAQ group (GNAQ, GNA11, GNA15, 100463849 [GNA14]) -> PLCB3 group (PLCB3, PLCB2, PLCB4, PLCB1) (indirect effect)
  PLCB3 group -> PRKCA/PRKCB/PRKCG via Diacylglycerol
  GNAL/100469231 [GNAS]/100473680 [GNAS] -> ADCY1 (indirect effect)
  IL1B -> IL1R1/IL1R2
  IL1R1/IL1R2 -> NFKB1/RELA (indirect effect)
  the complex of CD14 + TLR2/TLR4 -> NFKB1/RELA (indirect effect)
  ITGB2/ITGAM -> PIK3R3 group (PIK3R3, PIK3R2, PIK3R1, PIK3CB, PIK3CA, PIK3CD)
  PIK3R3 group -> Hydrogen peroxide (indirect effect)
  PRDX1/117799555 [PRDX1]/117799874 [PRDX1] -| Hydrogen peroxide
  SERPINB10 group (SERPINB10, SERPINB13, SERPINB6, SERPINB9, 100468187 [SERPINB]) -| 117797265 [CTSG]

Genes:
  IFNG (100462659): interferon, gamma [K04687]
  C9 (100463539): complement component C9-like [K04000]
  ARG1 (100463583): arginase-1-like [K01476; EC 3.5.3.1]
  TGFB2 (100463584): transforming growth factor beta-2-like [K13376]
  100463732: growth-regulated alpha protein-like [K05505]
  PIK3CB (100463775): phosphatidylinositol-4,5-bisphosphate 3-kinase, catalytic subunit beta [K00922; EC 2.7.1.153]
  100463849: guanine nucleotide-binding protein subunit alpha-14-like [K04636]
  FN1 (100464134): fibronectin 1 [K05717]
  HSPB1 (100464257): heat shock protein beta-1-like [K04455]
  PTK2 (100464496): focal adhesion kinase 1-like [K05725; EC 2.7.10.2]
  GNAQ (100464853): guanine nucleotide-binding protein G(q) subunit alpha-like [K04634]
  TLR2 (100465129): toll-like receptor 2-like [K10159]
  PLCB3 (100465232): phospholipase C, beta 3 (phosphatidylinositol-specific) [K05858; EC 3.1.4.11]
  LAMB3 (100465597): laminin, beta 3 [K06244]
  LAMA1 (100465830): laminin, alpha 1 [K05637]
  100466241: C-X-C motif chemokine 1/2/3 [K05505]
  PRDX1 (100466243): peroxiredoxin-1-like [K13279; EC 1.11.1.24]
  SERPINB10 (100467182): serpin B10 [K13963]
  CD14 (100467208): monocyte differentiation antigen CD14-like [K04391]
  ACTN4 (100467263): alpha-actinin-4-like [K05699]
  NFKB1 (100467906): nuclear factor NF-kappa-B p105 subunit [K02580]
  PIK3R3 (100467916): phosphatidylinositol 3-kinase regulatory subunit gamma-like [K02649]
  100468187: serpin B4 [K13963]
  PRKACA (100468252): cAMP-dependent protein kinase catalytic subunit alpha-like [K04345; EC 2.7.11.11]
  100468386: t-cell surface glycoprotein CD1c3-like [K06448]
  RAB5B (100468736): RAB5B, member RAS oncogene family [K07888]
  RAB5C (100469007): ras-related protein Rab-5C-like [K07889]
  CASP3 (100469056): caspase-3-like [K02187; EC 3.4.22.56]
  CD1E (100469138): t-cell surface glycoprotein CD1e [K06448]
  100469231: neuroendocrine secretory protein 55 [K04632]
  100469389: t-cell surface glycoprotein CD1b-like [K06448]
  ARG2 (100469441): arginase-2 [K01476; EC 3.5.3.1]
  PRKACB (100469628): cAMP-dependent protein kinase catalytic subunit beta-like [K04345; EC 2.7.11.11]
  GNA11 (100469689): guanine nucleotide-binding protein subunit alpha-11-like [K04635]
  GNA15 (100469944): guanine nucleotide binding protein (G protein), alpha 15 (Gq class) [K04637]
  NOS2 (100470060): nitric oxide synthase [K13241; EC 1.14.13.39]
  IL12A (100470471): interleukin-12 subunit alpha-like [K05406]
  TGFB1 (100470703): transforming growth factor beta-1 proprotein isoform X1 [K13375]
  100470994: t-cell surface glycoprotein CD1a-like [K06448]
  100471155: t-cell surface glycoprotein CD1a-like [K06448]
  100471490: C-X-C motif chemokine 1/2/3 [K05505]
  TNF (100471563): tumor necrosis factor-like [K03156]
  CXCL8 (100472054): interleukin-8-like [K10030]
  ACTN1 (100472341): alpha-actinin-1-like [K05699]
  COL3A1 (100472350): uncharacterized LOC100472350 [K06236, K19720]
  100472398: t-cell surface glycoprotein CD1a-like [K06448]
  LAMA4 (100472419): laminin subunit alpha-4-like [K06241]
  LAMB1 (100472572): laminin, beta 1 [K05636]
  ADCY1 (100472777): adenylate cyclase type 1-like [K08041; EC 4.6.1.1]
  TLR4 (100472815): toll-like receptor 4-like [K10160]
  IL1R1 (100472991): interleukin 1 receptor, type I [K04386]
  100473502: uncharacterized LOC100473502 [K05427]
  100473680: guanine nucleotide-binding protein G(s) subunit alpha isoforms XLas-like [K04632]
  PLCB2 (100474779): phospholipase C, beta 2 [K05858; EC 3.1.4.11]
  COL1A2 (100474885): collagen alpha-2(I) chain-like [K06236]
  LAMC2 (100475077): laminin subunit gamma-2-like [K06246]
  C8B (100475113): complement component 8, beta polypeptide [K03998]
  RAB7B (100475271): ras-related protein Rab-7b-like [K07898]
  PIK3R2 (100475291): phosphatidylinositol 3-kinase regulatory subunit beta-like [K02649]
  ITGAM (100475340): integrin, alpha M (complement component 3 receptor 3 subunit) [K06461]
  TGFB3 (100475861): transforming growth factor beta-3-like [K13377]
  IL1R2 (100475938): interleukin-1 receptor type 2-like [K04387]
  C8G (100476098): complement component C8 gamma chain isoform X1 [K03999]
  COL1A1 (100476237): uncharacterized LOC100476237 [K06236]
  LAMC1 (100476326): laminin, gamma 1 (formerly LAMB2) [K05635]
  VCL (100476722): vinculin [K05700]
  IL6 (100477151): interleukin 6 (interferon, beta 2) [K05405]
  LAMC3 (100477198): laminin subunit gamma-3-like [K06247]
  PRKCA (100477326): protein kinase C alpha type-like [K02677; EC 2.7.11.13]
  LAMB4 (100477380): laminin, beta 4 [K06245]
  IL12B (100477772): interleukin-12 subunit beta-like [K05425]
  LAMB2 (100477974): laminin, gamma 1 (formerly LAMB2) [K06243]
  PRKCB (100478007): protein kinase C beta type-like [K02677, K19662; EC 2.7.11.13, 2.7.11.13]
  COL4A3 (100478660): collagen, type IV, alpha 3 (Goodpasture antigen) [K06237]
  COL4A1 (100478752): collagen, type IV, alpha 1 [K06237]
  COL4A4 (100478914): collagen, type IV, alpha 4 [K06237]
  COL4A2 (100479004): collagen alpha-2(IV) chain-like [K06237]
  PIK3CA (100479294): phosphatidylinositol-4 [K00922; EC 2.7.1.153]
  PIK3CD (100479580): phosphatidylinositol-4 [K00922; EC 2.7.1.153]
  COL4A6 (100479688): collagen, type IV, alpha 6 [K06237]
  C8A (100479782): complement component 8, alpha polypeptide [K03997]
  GNAL (100479878): guanine nucleotide binding protein (G protein), alpha activating activity polypeptide, olfactory type [K04633]
  RAB7A (100480073): ras-related protein Rab-7a-like [K07897; EC 3.6.5.2]
  RELA (100480158): transcription factor p65-like [K04735]
  COL4A5 (100480195): collagen alpha-5(IV) chain-like [K06237]
  PLCB4 (100480603): phospholipase C, beta 4 [K05858; EC 3.1.4.11]
  100480640: antigen-presenting glycoprotein CD1d isoform X10 [K06448]
  IL1B (100480874): interleukin-1 beta-like [K04519]
  RAB5A (100481281): ras-related protein Rab-5A-like [K07887]
  IL10 (100481671): interleukin-10-like [K05443]
  PLCB1 (100481755): phospholipase C, beta 1 (phosphoinositide-specific) [K05858; EC 3.1.4.11]
  SERPINB13 (100482082): serpin B13 [K13963]
  LAMA5 (100482780): laminin subunit alpha-5-like [K06240]
  SERPINB6 (100483145): serpin B6 [K13963]
  SERPINB9 (100483395): serpin B9 isoform X2 [K13963]
  PIK3R1 (100483828): phosphatidylinositol 3-kinase regulatory subunit alpha-like [K02649]
  ITGB2 (100484264): integrin beta-2-like [K06464]
  LAMA3 (100484669): laminin, alpha 3 [K06240]
  LAMA2 (100484712): laminin, alpha 2 [K05637]
  PRKCG (100484719): protein kinase C gamma type-like [K02677, K19663; EC 2.7.11.13, 2.7.11.13]
  MUC2 (105238033): LOW QUALITY PROTEIN: mucin-2 [K10955]
  CSF2 (109488324): granulocyte-macrophage colony-stimulating factor [K05427]
  109488338: T-cell surface glycoprotein CD1a-like isoform X1 [K06448]
  109488341: T-cell surface glycoprotein CD1a-like isoform X2 [K06448]
  117797265: cathepsin G-like isoform X1 [K01319; EC 3.4.21.20]
  117799555: peroxiredoxin [K13279; EC 1.11.1.24]
  117799874: peroxiredoxin-1 [K13279; EC 1.11.1.24]
  117803984: interleukin 6 [K05405]

Compounds on the reference map, across all species:
Hydrogen peroxide; L-Arginine; Calcium cation; Diacylglycerol; Arachidonate; Nitric oxide; 3',5'-Cyclic AMP; Prostaglandin E2; N-Acetylgalactosamine; D-myo-Inositol 1,4,5-trisphosphate; Gelatine; Phosphatidylserine; Monocyte locomotion inhibitory factor

Diseases:
  Amoebiasis (H00360)

Related pathways:
  Arginine and proline metabolism; Arachidonic acid metabolism; Endocytosis; Apoptosis; Focal adhesion; Complement and coagulation cascades; Antigen processing and presentation; Toll-like receptor signaling pathway; Intestinal immune network for IgA production; Regulation of actin cytoskeleton
